A KEGG organism pathway
Organism: Mannheimia sp. USDA-ARS-USMARC-1261 (Prokaryotes > Bacteria > other Gammaproteobacteria > Mannheimia)
Derived from the reference map by orthology, which does not show that the pathway is active here.

[Reaction sequence 1]
1. D-Fructose 6-phosphate => D-Glucosamine 6-phosphate. L-Glutamine + D-Fructose 6-phosphate <=> L-Glutamate + D-Glucosamine 6-phosphate (R00768, EC 2.6.1.16). Catalysed by glutamine---fructose-6-phosphate transaminase (isomerizing): X781_1020.
2. D-Glucosamine 6-phosphate <=> alpha-D-Glucosamine 1-phosphate. alpha-D-Glucosamine 1-phosphate <=> D-Glucosamine 6-phosphate (R02060, EC 5.4.2.10). Catalysed by phosphoglucosamine mutase: X781_19800.
3. alpha-D-Glucosamine 1-phosphate => N-Acetyl-alpha-D-glucosamine 1-phosphate. Acetyl-CoA + alpha-D-Glucosamine 1-phosphate <=> CoA + N-Acetyl-alpha-D-glucosamine 1-phosphate (R05332, EC 2.3.1.157). Catalysed by bifunctional UDP-N-acetylglucosamine pyrophosphorylase / glucosamine-1-phosphate N-acetyltransferase: X781_13510.
4. N-Acetyl-alpha-D-glucosamine 1-phosphate => UDP-N-acetyl-alpha-D-glucosamine. UTP + N-Acetyl-alpha-D-glucosamine 1-phosphate <=> Diphosphate + UDP-N-acetyl-alpha-D-glucosamine (R00416, EC 2.7.7.23). Catalysed by bifunctional UDP-N-acetylglucosamine pyrophosphorylase / glucosamine-1-phosphate N-acetyltransferase: X781_13510.
5. UDP-N-acetyl-alpha-D-glucosamine => UDP-N-acetyl-3-(1-carboxyvinyl)-D-glucosamine. Phosphoenolpyruvate + UDP-N-acetyl-alpha-D-glucosamine <=> UDP-N-acetyl-3-(1-carboxyvinyl)-D-glucosamine + Orthophosphate (R00660, EC 2.5.1.7). Catalysed by UDP-N-acetylglucosamine 1-carboxyvinyltransferase: X781_5450.
6. UDP-N-acetyl-3-(1-carboxyvinyl)-D-glucosamine => UDP-N-acetylmuramate. UDP-N-acetylmuramate + NAD+ <=> UDP-N-acetyl-3-(1-carboxyvinyl)-D-glucosamine + NADH + H+ (R03191, EC 1.3.1.98). Catalysed by UDP-N-acetylmuramate dehydrogenase: X781_21550. Alternatively: UDP-N-acetylmuramate + NADP+ <=> UDP-N-acetyl-3-(1-carboxyvinyl)-D-glucosamine + NADPH + H+ (R03192, EC 1.3.1.98). Catalysed by UDP-N-acetylmuramate dehydrogenase: X781_21550.

[Reaction sequence 2]
1. alpha-D-Galactose => alpha-D-Galactose 1-phosphate. ATP + alpha-D-Galactose <=> ADP + alpha-D-Galactose 1-phosphate (R01092, EC 2.7.1.6). Catalysed by galactokinase: X781_16690.
2. alpha-D-Galactose 1-phosphate <=> UDP-alpha-D-galactose. UDP-glucose + alpha-D-Galactose 1-phosphate <=> D-Glucose 1-phosphate + UDP-alpha-D-galactose (R00955, EC 2.7.7.12). Catalysed by UDPglucose--hexose-1-phosphate uridylyltransferase: X781_16680.

[Reaction sequence 3]
1. UDP-glucose <=> UDP-alpha-D-galactose (R00291, EC 5.1.3.2). Catalysed by UDP-glucose 4-epimerase: X781_18230.
2. UDP-alpha-D-galactose <=> UDP-alpha-D-galactofuranose (R00505, EC 5.4.99.9). Catalysed by UDP-galactopyranose mutase: X781_760.

[Further reactions]
  1,6-Anhydro-N-acetyl-beta-muramate => N-Acetylmuramic acid 6-phosphate. ATP + 1,6-Anhydro-N-acetyl-beta-muramate + H2O <=> ADP + N-Acetylmuramic acid 6-phosphate (R12755, EC 2.7.1.170). Catalysed by anhydro-N-acetylmuramic acid kinase: X781_14870.
  D-Glucose 1-phosphate <=> UDP-glucose. UTP + D-Glucose 1-phosphate <=> Diphosphate + UDP-glucose (R00289, EC 2.7.7.9). Catalysed by UTP--glucose-1-phosphate uridylyltransferase: X781_11380.
  N-Acetyl-D-glucosamine => N-Acetyl-D-glucosamine 6-phosphate. ATP + N-Acetyl-D-glucosamine <=> ADP + N-Acetyl-D-glucosamine 6-phosphate (R01201, EC 2.7.1.59). Catalysed by N-acetylglucosamine kinase: X781_9190.
  D-Mannose 6-phosphate <=> D-Mannose 1-phosphate (R01818, EC 5.4.2.8). Catalysed by phosphomannomutase: X781_11370, X781_50.
  D-Glucosamine 6-phosphate => D-Fructose 6-phosphate. D-Glucosamine 6-phosphate + H2O <=> D-Fructose 6-phosphate + Ammonia (R00765, EC 3.5.99.6). Catalysed by glucosamine-6-phosphate deaminase: X781_19410.
  N-Acetyl-D-mannosamine => N-Acetyl-D-mannosamine 6-phosphate. ATP + N-Acetyl-D-mannosamine <=> ADP + N-Acetyl-D-mannosamine 6-phosphate (R02705, EC 2.7.1.60). Catalysed by N-acylmannosamine kinase: X781_180.
  N-Acetyl-D-mannosamine 6-phosphate <=> N-Acetyl-D-glucosamine 6-phosphate. N-Acetyl-D-glucosamine 6-phosphate <=> N-Acetyl-D-mannosamine 6-phosphate (R02087, EC 5.1.3.9). Catalysed by N-acylglucosamine-6-phosphate 2-epimerase: X781_190.
  N-Acetyl-D-glucosamine 6-phosphate => D-Glucosamine 6-phosphate. N-Acetyl-D-glucosamine 6-phosphate + H2O <=> D-Glucosamine 6-phosphate + Acetate (R02059, EC 3.5.1.25). Catalysed by N-acetylglucosamine-6-phosphate deacetylase: X781_19400.
  N-Acetyl-D-glucosamine => N-Acetyl-D-glucosamine 6-phosphate. Protein N(pi)-phospho-L-histidine + N-Acetyl-D-glucosamine <=> Protein histidine + N-Acetyl-D-glucosamine 6-phosphate (R05199, EC 2.7.1.193). Catalysed by sugar PTS system EIIA component: X781_20180; N-acetylglucosamine PTS system EIICBA or EIICB component: X781_11520.
  Chitobiose => N-Acetyl-D-glucosamine. Chitobiose + H2O <=> 2 N-Acetyl-D-glucosamine (R00022, EC 3.2.1.52). Catalysed by beta-N-acetylhexosaminidase: X781_16460.
  N-Acetylmuramic acid 6-phosphate <=> N-Acetyl-D-glucosamine 6-phosphate. (R)-Lactate + N-Acetyl-D-glucosamine 6-phosphate <=> N-Acetylmuramic acid 6-phosphate + H2O (R08555, EC 4.2.1.126). Catalysed by N-acetylmuramic acid 6-phosphate etherase: X781_14860.
  N-Acetylmuramate => N-Acetylmuramic acid 6-phosphate. N-Acetylmuramate + Protein N(pi)-phospho-L-histidine <=> N-Acetylmuramic acid 6-phosphate + Protein histidine (R08559, EC 2.7.1.192). Catalysed by sugar PTS system EIIA component: X781_20180.
  alpha-D-Glucose 6-phosphate <=> beta-D-Fructose 6-phosphate (R02740, EC 5.3.1.9). Catalysed by glucose-6-phosphate isomerase: X781_5850.
  alpha-D-Glucose 6-phosphate <=> D-Fructose 6-phosphate (R13199, EC 5.3.1.9). Catalysed by glucose-6-phosphate isomerase: X781_5850.
  D-Glucose 1-phosphate <=> ADP-glucose. ATP + D-Glucose 1-phosphate <=> Diphosphate + ADP-glucose (R00948, EC 2.7.7.27). Catalysed by glucose-1-phosphate adenylyltransferase: X781_8950.
  D-Glucose 1-phosphate => dTDP-glucose. dTTP + D-Glucose 1-phosphate <=> Diphosphate + dTDP-glucose (R02328, EC 2.7.7.24). Catalysed by glucose-1-phosphate thymidylyltransferase: X781_20020.
  UDP-L-arabinose <=> UDP-L-arabinofuranose (R09009, EC 5.4.99.9). Catalysed by UDP-galactopyranose mutase: X781_760.
  D-Mannose => D-Mannose 6-phosphate. Protein N(pi)-phospho-L-histidine + D-Mannose <=> Protein histidine + D-Mannose 6-phosphate (R02630, EC 2.7.1.191). Catalysed by mannose PTS system EIIAB component: X781_3420; mannose PTS system EIIC component: X781_3410; mannose PTS system EIID component: X781_3400.
  D-Fructose => D-Fructose 6-phosphate. ATP + D-Fructose <=> ADP + D-Fructose 6-phosphate (R00760, EC 2.7.1.4). Catalysed by fructokinase: X781_20150.
  D-Glucose => alpha-D-Glucose 6-phosphate. Protein N(pi)-phospho-L-histidine + D-Glucose <=> Protein histidine + alpha-D-Glucose 6-phosphate (R02738, EC 2.7.1.199). Catalysed by sugar PTS system EIIA component: X781_20180.

The pathway described above: Amino sugar and nucleotide sugar metabolism - Mannheimia sp. USDA-ARS-USMARC-1261
KEGG pathway mvr00520
Class: Metabolism > Glycan biosynthesis and metabolism

[Modules complete in this genome]
  UDP-Gal biosynthesis, Gal => UDP-Gal (M00554)
  UDP-GlcNAc biosynthesis, prokaryotes, Fru-6P => UDP-GlcNAc (M00909)
  UDP-MurNAc biosynthesis, Fru-6P => UDP-MurNAc (M00995)
  UDP-Galf biosynthesis, UDP-Glc => UDP-Galf (M01004)
